Spermidine biosynthesis in Flavobacterium limnosediminis JC2902

Class: Amine and polyamine biosynthesis. Proteins placed by automatic annotation (unreviewed entries).

Sub-pathway: spermidine from putrescine
Step 1 of 1: spermidine synthase (EC 2.5.1.16). Genes: speE (FLJC2902T_01780, V6STC9)
  S-adenosyl 3-(methylsulfanyl)propylamine + putrescine = S-methyl-5'-thioadenosine + spermidine + H(+) [RHEA:12721]
